Haecon_GEMv09 (haecon-GEM): Pyruvate metabolism
Organism: Haemonchus contortus
31 reactions and 24 genes.

1. Acetaldehyde:NAD+ oxidoreductase, EC 1.2.1.4, 1.2.1.5
   acetaldehyde + H2O + NAD+ -> acetate + 2 H+ + NADH  (cytosol)
   Genes: V3C99_016653

2. (S)-malate:NAD+ oxidoreductase (decarboxylating), EC 1.1.1.38, 1.1.1.39
   malate + NAD+ -> CO2 + NADH + pyruvate  (mitochondria)
   Genes: V3C99_010853

3. Pyruvate:carbon-dioxide ligase (ADP-forming), EC 6.4.1.1
   ATP + HCO3- + pyruvate -> ADP + H+ + OAA + Pi  (mitochondria)
   Genes: V3C99_011705 or V3C99_015200

4. GTP:oxaloacetate carboxy-lyase (adding GTP, EC 4.1.1.32
   GTP + OAA -> CO2 + GDP + PEP  (mitochondria)
   Genes: V3C99_002776

5. (S)-Lactate:NAD+ oxidoreductase, EC 1.1.1.27
   H+ + NADH + pyruvate <-> L-lactate + NAD+  (mitochondria)
   Genes: V3C99_013570

6. (S)-Malate:NADP+ oxidoreductase(oxaloacetate-decarboxylating), EC 1.1.1.38, 1.1.1.40
   malate + NADP+ -> CO2 + NADPH + pyruvate  (cytosol)
   Genes: V3C99_010853

7. (R)-Lactate:NAD+ oxidoreductase, EC 1.1.2.4
   D-lactate + NAD+ <-> H+ + NADH + pyruvate  (cytosol)
   Genes: V3C99_014480

8. (S)-Malate:NADP+ oxidoreductase(oxaloacetate-decarboxylating), EC 1.1.1.38, 1.1.1.40
   malate + NADP+ -> CO2 + NADPH + pyruvate  (mitochondria)
   Genes: V3C99_010853

9. GTP:oxaloacetate carboxy-lyase (adding GTP, EC 4.1.1.32
   GTP + OAA -> CO2 + GDP + PEP  (cytosol)
   Genes: V3C99_002776 or V3C99_005913

10. CTP:pyruvate 2-O-phosphotransferase, EC 2.7.1.40
   CDP + H+ + PEP -> CTP + pyruvate  (cytosol)
   Genes: V3C99_004974

11. MAR08498
   acetone + H+ + NADPH + O2 -> H2O + hydroxyacetone + NADP+  (cytosol)
   Genes: V3C99_015041 or V3C99_015153

12. MAR08499
   H+ + hydroxyacetone + NADPH + O2 -> 2 H2O + methylglyoxal + NADP+  (cytosol)
   Genes: V3C99_015041 or V3C99_015153

13. (R)-S-Lactoylglutathione methylglyoxal-lyase (isomerizing), EC 4.4.1.5
   GSH + methylglyoxal -> (R)-S-lactoylglutathione  (cytosol)
   Genes: V3C99_001757

14. (R)-S-Lactoylglutathione hydrolase, EC 3.1.2.6
   (R)-S-lactoylglutathione + H2O -> D-lactate + GSH + H+  (cytosol)
   Genes: V3C99_011667

15. (R)-Lactate:ferricytochrome-c 2-oxidoreductase, EC 1.1.2.4
   D-lactate [cytosol] + 2 ferricytochrome C [mitochondria] -> 2 ferrocytochrome C [mitochondria] + 2 H+ [cytosol] + pyruvate [cytosol]
   Genes: V3C99_014480

16. (R)-Lactaldehyde:NAD+ oxidoreductase (glutathione-formylating), EC 1.1.1.1
   (R)-S-lactoylglutathione + H+ + NADH <-> D-lactaldehyde + GSH + NAD+  (cytosol)
   Genes: V3C99_015227 or V3C99_016776

17. (R)-Lactaldehyde:NAD+ 2-oxidoreductase, EC 1.2.1.3
   D-lactaldehyde + H2O + NAD+ -> D-lactate + 2 H+ + NADH  (cytosol)
   Genes: V3C99_000187 or V3C99_001712 or V3C99_013685 or V3C99_013686 or V3C99_016653

18. MAR08509, EC 1.1.1.21, 1.1.1.2
   D-lactaldehyde + H+ + NADPH -> NADP+ + propane-1,2-diol  (cytosol)
   Genes: V3C99_000626

19. MAR08507
   NAD+ + propane-1,2-diol -> D-lactaldehyde + H+ + NADH  (cytosol)
   Genes: V3C99_015227 or V3C99_016776

20. MAR08508
   NAD+ + propane-1,2-diol -> H+ + lactaldehyde + NADH  (cytosol)
   Genes: V3C99_015227 or V3C99_016776

21. Propane-1,2-diol:NADP+ 1-oxidoreductase, EC 1.1.1.21
   H+ + lactaldehyde + NADPH -> NADP+ + propane-1,2-diol  (cytosol)
   Genes: V3C99_000626

22. MAR08503, EC 1.2.1.4, 1.2.1.5
   H2O + lactaldehyde + NAD+ -> 2 H+ + L-lactate + NADH  (cytosol)
   Genes: V3C99_000187 or V3C99_001712 or V3C99_016653

23. (S)-Lactate:ferricytochrome-c 2-oxidoreductase, EC 1.1.2.4
   2 ferricytochrome C [mitochondria] + L-lactate [cytosol] -> 2 ferrocytochrome C [mitochondria] + 2 H+ [cytosol] + pyruvate [cytosol]
   Genes: V3C99_014480

24. Lactaldehyde:NAD+ 1-oxidoreductase, EC 1.1.1.21
   H+ + methylglyoxal + NADH -> lactaldehyde + NAD+  (cytosol)
   Genes: V3C99_000626

25. MAR08497, EC 1.1.1.21, 1.1.1.2
   H+ + methylglyoxal + NADPH -> hydroxyacetone + NADP+  (cytosol)
   Genes: V3C99_000626

26. MAR08500, EC 1.1.1.21, 1.1.1.2
   H+ + hydroxyacetone + NADPH -> NADP+ + propane-1,2-diol  (cytosol)
   Genes: V3C99_000626

27. MAR08506, EC 1.2.1.3
   H2O + lactaldehyde + NAD+ -> 2 H+ + L-lactate + NADH  (mitochondria)
   Genes: V3C99_000187 or V3C99_001712 or V3C99_013685 or V3C99_013686 or V3C99_016653

28. (R)-S-Lactoylglutathione hydrolase, EC 3.1.2.6
   (R)-S-lactoylglutathione + H2O -> D-lactate + GSH + H+  (mitochondria)
   Genes: V3C99_011667

29. glycerone-phosphate phosphate-lyase (methylglyoxal-forming)
   DHAP -> methylglyoxal + Pi  (cytosol)
   Genes: V3C99_008624

30. glycerone-phosphate phosphate-lyase (methylglyoxal-forming), EC 4.2.3.3
   D-glyceraldehyde 3-phosphate -> methylglyoxal + Pi  (cytosol)

31. Lactaldehyde Dehydrogenase, Mitochondrial, EC 1.2.1.3
   H2O + NAD+ + D-lactaldehyde -> D-lactate + 2 H+ + NADH  (mitochondria)
   Genes: V3C99_010943 or V3C99_011242 or V3C99_012772 or V3C99_013685 or V3C99_013686